A KEGG organism pathway
Organism: Enterococcus hirae (Prokaryotes > Bacteria > Bacilli > Enterococcus)
Genes are placed on KEGG's reference pathway by orthology. The organism may not use every step.

Reaction sequence 1
(1) Pyruvate + Thiamin diphosphate => 2-(alpha-Hydroxyethyl)thiamine diphosphate. Pyruvate + Thiamin diphosphate <=> 2-(alpha-Hydroxyethyl)thiamine diphosphate + CO2 (R00014, EC 1.2.4.1). Catalysed by pyruvate dehydrogenase E1 component subunit alpha: EHR_12865; pyruvate dehydrogenase E1 component subunit beta: EHR_12860.
(2) 2-(alpha-Hydroxyethyl)thiamine diphosphate + Enzyme N6-(lipoyl)lysine <=> [Dihydrolipoyllysine-residue acetyltransferase] S-acetyldihydrolipoyllysine + Thiamin diphosphate (R03270, EC 1.2.4.1). Catalysed by pyruvate dehydrogenase E1 component subunit alpha: EHR_12865; pyruvate dehydrogenase E1 component subunit beta: EHR_12860.
(3) [Dihydrolipoyllysine-residue acetyltransferase] S-acetyldihydrolipoyllysine <=> Acetyl-CoA + Enzyme N6-(dihydrolipoyl)lysine. Acetyl-CoA + Enzyme N6-(dihydrolipoyl)lysine <=> CoA + [Dihydrolipoyllysine-residue acetyltransferase] S-acetyldihydrolipoyllysine (R02569, EC 2.3.1.12). Catalysed by pyruvate dehydrogenase E2 component (dihydrolipoyllysine-residue acetyltransferase): EHR_12855.
  Alternative to steps 1-3: Pyruvate => Acetyl-CoA. Pyruvate + CoA + NAD+ <=> Acetyl-CoA + CO2 + NADH + H+ (R00209, EC 1.2.1.104). Catalysed by pyruvate dehydrogenase E1 component subunit alpha: EHR_12865; pyruvate dehydrogenase E1 component subunit beta: EHR_12860; dihydrolipoyl dehydrogenase: EHR_12850; pyruvate dehydrogenase E2 component (dihydrolipoyllysine-residue acetyltransferase): EHR_12855. Alternatively: 2 Reduced ferredoxin + Acetyl-CoA + CO2 + 2 H+ <=> 2 Oxidized ferredoxin + Pyruvate + CoA (R01196, EC 1.2.7.1). Catalysed by pyruvate-ferredoxin/flavodoxin oxidoreductase: EHR_10650. Alternatively: Pyruvate + CoA + Oxidized flavodoxin <=> Acetyl-CoA + CO2 + Reduced flavodoxin (R10866, EC 1.2.8.1). Catalysed by pyruvate-ferredoxin/flavodoxin oxidoreductase: EHR_10650.
(4) Enzyme N6-(dihydrolipoyl)lysine <=> Enzyme N6-(lipoyl)lysine. Enzyme N6-(dihydrolipoyl)lysine + NAD+ <=> Enzyme N6-(lipoyl)lysine + NADH + H+ (R07618, EC 1.8.1.4). Catalysed by dihydrolipoyl dehydrogenase: EHR_12850.

Reaction sequence 2
(1) Acetyl-CoA <=> Acetyl phosphate. Acetyl-CoA + Orthophosphate <=> CoA + Acetyl phosphate (R00230, EC 2.3.1.8). Catalysed by phosphate acetyltransferase: eutD (EHR_01225).
(2) Acetyl phosphate <=> Acetate. ATP + Acetate <=> ADP + Acetyl phosphate (R00315, EC 2.7.2.1). Catalysed by acetate kinase: EHR_06670.

Further reactions
  Phosphoenolpyruvate => Pyruvate. ATP + Pyruvate <=> ADP + Phosphoenolpyruvate (R00200, EC 2.7.1.40). Catalysed by pyruvate kinase: EHR_14010.
  Pyruvate => Acetyl phosphate. Pyruvate + Orthophosphate + Oxygen <=> Acetyl phosphate + Hydrogen peroxide + CO2 (R00207, EC 1.2.3.3). Catalysed by pyruvate oxidase: EHR_04795.
  Acetyl phosphate => Acetate. Acetyl phosphate + H2O <=> Acetate + Orthophosphate (R00317, EC 3.6.1.7). Catalysed by acylphosphatase: EHR_08955.
  Acetyl-CoA + Formate <=> Pyruvate. Acetyl-CoA + Formate <=> CoA + Pyruvate (R00212, EC 2.3.1.54). Catalysed by formate C-acetyltransferase: EHR_13315.
  Acetyl-CoA => Acetoacetyl-CoA. 2 Acetyl-CoA <=> CoA + Acetoacetyl-CoA (R00238, EC 2.3.1.9). Catalysed by acetyl-CoA C-acetyltransferase: EHR_13745.
  Pyruvate => Oxaloacetate. ATP + Pyruvate + HCO3- <=> ADP + Orthophosphate + Oxaloacetate (R00344, EC 6.4.1.1). Catalysed by pyruvate carboxylase: EHR_12790.
  Acetyl-CoA => Malonyl-CoA. ATP + Acetyl-CoA + HCO3- <=> ADP + Orthophosphate + Malonyl-CoA (R00742, EC 6.4.1.2). Catalysed by acetyl-CoA carboxylase carboxyl transferase subunit alpha: EHR_14175; acetyl-CoA carboxylase carboxyl transferase subunit beta: EHR_14180; acetyl-CoA carboxylase biotin carboxyl carrier protein: EHR_14205.
  Phosphoenolpyruvate => Pyruvate. Nucleoside triphosphate + Pyruvate <=> NDP + Phosphoenolpyruvate (R02320, EC 2.7.1.40). Catalysed by pyruvate kinase: EHR_14010.
  (S)-Malate => (S)-Lactate. (S)-Malate <=> (S)-Lactate + CO2 (R11074, EC 4.1.1.101). Catalysed by malolactic enzyme: EHR_08090.
  (S)-Lactate <=> Pyruvate. (S)-Lactate + NAD+ <=> Pyruvate + NADH + H+ (R00703, EC 1.1.1.27). Catalysed by L-lactate dehydrogenase: EHR_05760, EHR_11930.
  Acetaldehyde <=> Acetyl-CoA. Acetaldehyde + CoA + NAD+ <=> Acetyl-CoA + NADH + H+ (R00228, EC 1.2.1.10). Catalysed by acetaldehyde dehydrogenase / alcohol dehydrogenase: EHR_03695.
  Ethanol <=> Acetaldehyde. Ethanol + NAD+ <=> Acetaldehyde + NADH + H+ (R00754, EC 1.1.1.1). Catalysed by acetaldehyde dehydrogenase / alcohol dehydrogenase: EHR_03695.
  (R)-S-Lactoylglutathione => (R)-Lactate. (R)-S-Lactoylglutathione + H2O <=> Glutathione + (R)-Lactate (R01736, EC 3.1.2.6). Catalysed by hydroxyacylglutathione hydrolase: EHR_12690.
  Methylglyoxal <=> (S)-Lactaldehyde. (S)-Lactaldehyde + NADP+ <=> Methylglyoxal + NADPH + H+ (R02260, EC 1.1.1.283). Catalysed by methylglyoxal/glyoxal reductase: EHR_10290.
  (R)-S-Lactoylglutathione <=> Methylglyoxal. (R)-S-Lactoylglutathione <=> Glutathione + Methylglyoxal (R02530, EC 4.4.1.5). Catalysed by lactoylglutathione lyase: EHR_06240, EHR_08280, EHR_11015, EHR_13700.

This pathway is Pyruvate metabolism - Enterococcus hirae.
KEGG pathway ehr00620
Class: Metabolism > Carbohydrate metabolism

Modules complete in this genome
  Phosphate acetyltransferase-acetate kinase pathway, acetyl-CoA => acetate (M00579)
  Pyruvate oxidation, pyruvate => acetyl-CoA (M00307)
